Organism: Triticum aestivum
Source: MapMan bin assignment (PLAZA 5.0)

Genes assigned to this bin (5):
- LOC123188283 (equilibrative nucleotide transporter 3)
- LOC123041135 (equilibrative nucleotide transporter 3)
- LOC123185137 (equilibrative nucleotide transporter 3-like)
- LOC123049110 (equilibrative nucleotide transporter 3-like)
- LOC123052425 (equilibrative nucleotide transporter 3)

MapMan bin: Nucleotide metabolism > purines > extracellular ATP > adenosine proton symporter (ENT3)
Identifier: 6.1.6.3
Parent bin: Nucleotide metabolism > purines > extracellular ATP
